MapMan bin: RNA biosynthesis > RNA polymerase II-dependent transcription > transcription termination
Species: Aegilops tauschii
Database: MapMan bin assignment (PLAZA 5.0)
Identifier: 15.3.6
Parent bin: RNA biosynthesis > RNA polymerase II-dependent transcription
Child terms with annotated genes: RNA biosynthesis > RNA polymerase II-dependent transcription > transcription termination > helicase (SEN1) (1); RNA biosynthesis > RNA polymerase II-dependent transcription > transcription termination > R-loop removal (9)

RNA biosynthesis > RNA polymerase II-dependent transcription > transcription termination > helicase (SEN1) (1):
- AET5Gv20641900

RNA biosynthesis > RNA polymerase II-dependent transcription > transcription termination > R-loop removal (9):
- AET1Gv20287000
- AET3Gv20282700
- AET3Gv20975300
- AET5Gv20649500
- AET5Gv20826200
- AET6Gv20453100
- AET6Gv20927600
- AET7Gv20045400
- AET7Gv20867100
